L-histidine biosynthesis in Kocuria coralli

Class: Amino-acid biosynthesis. Proteins placed by automatic annotation (unreviewed entries).

Sub-pathway: L-histidine from 5-phospho-alpha-D-ribose 1-diphosphate
Step 1 of 9: ATP phosphoribosyltransferase (EC 2.4.2.17). Genes: hisG (FCK90_03655, A0A5J5L1Q5)
  1-(5-phospho-beta-D-ribosyl)-ATP + diphosphate = 5-phospho-alpha-D-ribose 1-diphosphate + ATP [RHEA:18473]
Step 2 of 9: phosphoribosyl-ATP diphosphatase (EC 3.6.1.31). Genes: hisE (FCK90_03660, A0A5J5KZ44)
  1-(5-phospho-beta-D-ribosyl)-ATP + H2O = 1-(5-phospho-beta-D-ribosyl)-5'-AMP + diphosphate + H(+) [RHEA:22828]
Step 3 of 9: phosphoribosyl-AMP cyclohydrolase (EC 3.5.4.19); phosphoribosyl-ATP diphosphatase (EC 3.6.1.31). Genes: hisI (FCK90_03645, A0A5J5KZB1)
  1-(5-phospho-beta-D-ribosyl)-5'-AMP + H2O = 1-(5-phospho-beta-D-ribosyl)-5-[(5-phospho-beta-D-ribosylamino)methylideneamino]imidazole-4-carboxamide [RHEA:20049]
  1-(5-phospho-beta-D-ribosyl)-ATP + H2O = 1-(5-phospho-beta-D-ribosyl)-5'-AMP + diphosphate + H(+) [RHEA:22828]
Step 4 of 9: 1-(5-phosphoribosyl)-5-[(5-phosphoribosylamino)methylideneamino]imidazole-4-carboxamide isomerase (EC 5.3.1.16). Genes: priA (FCK90_11560, A0A5J5KW38)
  1-(5-phospho-beta-D-ribosyl)-5-[(5-phospho-beta-D-ribosylamino)methylideneamino]imidazole-4-carboxamide = 5-[(5-phospho-1-deoxy-D-ribulos-1-ylimino)methylamino]-1-(5-phospho-beta-D-ribosyl)imidazole-4-carboxamide [RHEA:15469]
Step 5 of 9: imidazole glycerol-phosphate synthase (EC 4.3.2.10). Genes: hisF (FCK90_03650, A0A5J5L1D4)
  5-[(5-phospho-1-deoxy-D-ribulos-1-ylimino)methylamino]-1-(5-phospho-beta-D-ribosyl)imidazole-4-carboxamide + L-glutamine = D-erythro-1-(imidazol-4-yl)glycerol 3-phosphate + 5-amino-1-(5-phospho-beta-D-ribosyl)imidazole-4-carboxamide + L-glutamate + H(+) [RHEA:24793]
Step 5 of 9: imidazole glycerol-phosphate synthase (EC 4.3.2.10); glutaminase (EC 3.5.1.2). Genes: hisH (FCK90_11555, A0A5J5KV76)
  5-[(5-phospho-1-deoxy-D-ribulos-1-ylimino)methylamino]-1-(5-phospho-beta-D-ribosyl)imidazole-4-carboxamide + L-glutamine = D-erythro-1-(imidazol-4-yl)glycerol 3-phosphate + 5-amino-1-(5-phospho-beta-D-ribosyl)imidazole-4-carboxamide + L-glutamate + H(+) [RHEA:24793]
  L-glutamine + H2O = L-glutamate + NH4(+) [RHEA:15889]
Step 6 of 9: imidazoleglycerol-phosphate dehydratase (EC 4.2.1.19). Genes: hisB (FCK90_11550, A0A5J5KXR2)
  D-erythro-1-(imidazol-4-yl)glycerol 3-phosphate = 3-(imidazol-4-yl)-2-oxopropyl phosphate + H2O [RHEA:11040]
Step 7 of 9: histidinol-phosphate transaminase (EC 2.6.1.9). Genes: hisC (FCK90_11545, A0A5J5KXJ3)
  L-histidinol phosphate + 2-oxoglutarate = 3-(imidazol-4-yl)-2-oxopropyl phosphate + L-glutamate [RHEA:23744]
Step 8 of 9: histidinol-phosphatase (EC 3.1.3.15). Genes: hisN (FCK90_00965, A0A5J5L1A4)
  L-histidinol phosphate + H2O = L-histidinol + phosphate [RHEA:14465]
Step 9 of 9: histidinol dehydrogenase (EC 1.1.1.23). Genes: hisD (FCK90_06170, A0A5J5KY21)
  L-histidinol + 2 NAD(+) + H2O = L-histidine + 2 NADH + 3 H(+) [RHEA:20641]
